Target: Upp1
Organism: Rattus norvegicus (translated from human by orthology)
Evidence: text mining, prediction, high-throughput screens or automatic expansion of pathway diagrams; not curated as such by hand
Identifier: F7F0D5

Text-mined or predicted regulation:
1. Transcription factors without a cited paper, each regulates transcription of Upp1: A0A8I5ZMQ8, Egr1, Esr1, Foxa1, Gata2, Gata3, Mitf, Tfap2c [PAZAR, DoRothEA confidence D]; A6KC47, Clock, Epas1, Foxp2, Grhl2, Nr2f2, Rxra, Sp4, Usf2 [ReMap, DoRothEA confidence D]; Ebf1 [ENCODE-proximal]; Hnf4a [JASPAR, PAZAR, DoRothEA confidence C]